L-glutamate biosynthesis II

Organism: Physcomitrella patens
Source: MossCyc enzyme list, placed on PMN pathways by enzyme name (computationally predicted pathway/genome database)

Steps:
1. NAD(P)H + 2-oxoglutarate + ammonium + H+ <=> NAD(P)+ + H2O + L-glutamate (EC 1.4.1.3; GLUTAMATE-DEHYDROGENASE-NADP+-RXN)
   enzyme: glutamate dehydrogenase, encoded by Pp3c13_16600, Pp3c14_22460, Pp3c2_4200, Pp3c8_13280, Pp3c19_11670, Pp3c1_36440, Pp3c4_7960, Pp3c4_7965, Pp3c3_20260

Genes (9): Pp3c13_16600, Pp3c14_22460, Pp3c2_4200, Pp3c8_13280, Pp3c19_11670, Pp3c1_36440, Pp3c4_7960, Pp3c4_7965, Pp3c3_20260

Identifier: GLUTAMATE-SYN2-PWY
Pathway class: L-glutamate Biosynthesis
Evidence in the reference record: computational

Summary (from the reference record of this pathway):
Summary from MetaCyc: Glutamate is biosynthesized in the mitochondrion from the tricarboxylic acid (TCA) cycle intermediate α-ketoglutarate. As shown in this pathway, glutamate dehydrogenase NAD(P)+ produces glutamate by reductive amination of α-ketoglutarate with ammonia. Glutamate is a precursor of proline, ornithine, arginine and glutamine. Other reactions of glutamate biosynthesis are also found. In bacteria, glutamate dehydrogenase and glutamate synthase are both involved in ammonia assimilation. Glutamate synthase (NADPH) (see pathway glutamate biosynthesis I) is widespread in bacteria and is utilized at low concentrations of ammonia. Glutamate dehydrogenase (NADP+) (see pathway glutamate biosynthesis III) does not appear to operate when ammonia is scarce. In fungi and plants, glutamate synthase (NADH) is also involved in ammonia assimilation (see pathway glutamate biosynthesis IV). Plants and cyanobacteria [PMID 10898944] can use a ferredoxin-dependent glutamate synthase (see pathway glutamate biosynthesis V).
